One subsystem of 1802.11 (emmamglass/ProbioticsAndWomensHealth), a genome-scale metabolic model of Mycobacterium farcinogenes: 3 reactions and 8 genes.
The model file names no subsystems; reactions are grouped by the subsystem or pathway that their identifiers have in BiGG, VMH, KEGG or MetaCyc, so a group may be only a fragment of its pathway.
The model names genes by KEGG entries, such as mft:XA26_15950. These are probably homologs, not this organism's own genes.

1. ALAR, EC 5.1.1.1
   L-Alanine ⇌ D-Alanine  (cytosol)
   Genes: mft:XA26_15950 or rrs:RoseRS_2559 or cbq:AL705_02610

2. ALAALAr, EC 6.3.2.4
   ATP + 2 D-Alanine → ADP + Phosphate + H+ + Ala-Ala  (cytosol)
   Genes: myv:G155_11525 or csu:CSUB_C0972

3. D-Alanine:poly(ribitol phosphate) ligase (AMP-forming), EC 6.1.1.13
   (Ribitol phosphate)n + ATP + D-Alanine ⇌ O-D-Alanyl-poly(ribitol phosphate) + PPi + AMP + H+  (cytosol)
   Genes: meti:DK427_02640 or mxe:MYXE_01120 or slx:SLAV_37430

Genes: mft:XA26_15950, rrs:RoseRS_2559, cbq:AL705_02610, myv:G155_11525, csu:CSUB_C0972, meti:DK427_02640, mxe:MYXE_01120, slx:SLAV_37430

Subsystem: D-Alanine metabolism